Valine, leucine and isoleucine degradation - Agrococcus phoenicis
KEGG pathway aphn00280
Organism: Agrococcus phoenicis (Prokaryotes > Bacteria > Actinomycetota > Agrococcus)
The steps and any description are KEGG's general ones. This genome's genes are matched to them by orthology.
Only part of this genome's gene assignments is listed here.
Class: Metabolism > Amino acid metabolism

[Reactions]
- Enzyme N6-(dihydrolipoyl)lysine => Enzyme N6-(lipoyl)lysine. Enzyme N6-(dihydrolipoyl)lysine + NAD+ <=> Enzyme N6-(lipoyl)lysine + NADH + H+ (R07618, EC 1.8.1.4). Catalysed by dihydrolipoyl dehydrogenase: lpdA (AA0Z99_04205).
